Betaine biosynthesis via choline pathway in Paracoccus hibiscisoli

Class: Amine and polyamine biosynthesis. Proteins placed by automatic annotation (unreviewed entries).

Sub-pathway: betaine aldehyde from choline (cytochrome c reductase route)
Step 1 of 1: choline dehydrogenase (EC 1.1.99.1). Genes: betA (FA740_11230, A0A4U0QQ21)
  choline + A = betaine aldehyde + AH2 [RHEA:17433]

Not placed at a step:
Other members. Genes: betI (FA740_11220, A0A4U0QQ47)
